One subsystem of EMBL GEMs Erwinia toletana DAPP PG 735, a genome-scale metabolic model of Erwinia toletana DAPP PG 735: 8 reactions and 2 genes.
The model file names no subsystems; reactions are grouped by the subsystem or pathway that their identifiers have in BiGG, VMH, KEGG or MetaCyc, so a group may be only a fragment of its pathway.

1. FMN dependent monooxygenase  ethanesulfonate
   O2 + Ethanesulfonate + Flavin mononucleotide reduced => Acetaldehyde + FMN + H+ + H2O + Sulfite  (cytosol)
   Genes: WP_017803304.1

2. Sulfite reductase  NADPH2, EC 1.8.1.2
   4 H+ + 3 NADPH + Sulfite => 3 H2O + Hydrogen sulfide + 3 NADP+  (cytosol)
   Genes: WP_017801473.1

3. FmnRD dependent monooxygenase  methanesulfonate
   Methanesulfonate + O2 + Flavin mononucleotide reduced => Formaldehyde + FMN + H+ + H2O + Sulfite  (cytosol)
   Genes: WP_017803304.1

4. FMN dependent monooxygenase  butanesulfonate
   O2 + Butanesulfonate + Flavin mononucleotide reduced => Butanal + FMN + H+ + H2O + Sulfite  (cytosol)
   Genes: WP_017803304.1

5. FMN dependent monooxygenase  hexanesulfonate
   O2 + Flavin mononucleotide reduced + Hexanesulfonate => FMN + H+ + H2O + Sulfite + Hexanal  (cytosol)
   Genes: WP_017803304.1

6. FMN dependent monooxygenase  taurine
   O2 + Taurine + Flavin mononucleotide reduced => FMN + H+ + H2O + Sulfite + Aminoacetaldehyde  (cytosol)
   Genes: WP_017803304.1

7. FMN dependent monooxygenase  sulfoacetate
   O2 + Flavin mononucleotide reduced + Sulfoacetate => FMN + Glyoxylate + H+ + H2O + Sulfite  (cytosol)
   Genes: WP_017803304.1

8. FMN dependent monooxygenase  isethionate
   O2 + Flavin mononucleotide reduced + Isethionate => FMN + Glycolaldehyde + H+ + H2O + Sulfite  (cytosol)
   Genes: WP_017803304.1

Subsystem: Phosphate and sulfur